Pyruvate metabolism - Amycolatopsis mediterranei S699
KEGG pathway amm00620
Organism: Amycolatopsis mediterranei S699 (Prokaryotes > Bacteria > Actinomycetota > Amycolatopsis)
Derived from the reference map by orthology, which does not show that the pathway is active here.
Class: Metabolism > Carbohydrate metabolism

[Pyruvate oxidation, pyruvate => acetyl-CoA (module M00307, complete in this genome)]
(1) Pyruvate + Thiamin diphosphate => 2-(alpha-Hydroxyethyl)thiamine diphosphate. Pyruvate + Thiamin diphosphate <=> 2-(alpha-Hydroxyethyl)thiamine diphosphate + CO2 (R00014, EC 1.2.4.1). Catalysed by pyruvate dehydrogenase E1 component: aceE (AMES_1971), aceE (AMES_2096).
(2) 2-(alpha-Hydroxyethyl)thiamine diphosphate + Enzyme N6-(lipoyl)lysine <=> [Dihydrolipoyllysine-residue acetyltransferase] S-acetyldihydrolipoyllysine + Thiamin diphosphate (R03270, EC 1.2.4.1). Catalysed by pyruvate dehydrogenase E1 component: aceE.
(3) [Dihydrolipoyllysine-residue acetyltransferase] S-acetyldihydrolipoyllysine <=> Acetyl-CoA + Enzyme N6-(dihydrolipoyl)lysine. Acetyl-CoA + Enzyme N6-(dihydrolipoyl)lysine <=> CoA + [Dihydrolipoyllysine-residue acetyltransferase] S-acetyldihydrolipoyllysine (R02569, EC 2.3.1.12). Catalysed by pyruvate dehydrogenase E2 component (dihydrolipoyllysine-residue acetyltransferase): sucB (AMES_2148).
- Alternative to steps 1-3: Pyruvate => Acetyl-CoA. Pyruvate + CoA + NAD+ <=> Acetyl-CoA + CO2 + NADH + H+ (R00209, EC 1.2.1.104). Catalysed by pyruvate dehydrogenase E1 component: aceE; dihydrolipoyl dehydrogenase: pdhD (AMES_2149), pdhD (AMES_6826); pyruvate dehydrogenase E2 component (dihydrolipoyllysine-residue acetyltransferase): sucB. Alternatively: 2 Reduced ferredoxin + Acetyl-CoA + CO2 + 2 H+ <=> 2 Oxidized ferredoxin + Pyruvate + CoA (R01196, EC 1.2.7.11). Catalysed by 2-oxoglutarate/2-oxoacid ferredoxin oxidoreductase subunit alpha: korA (AMES_0539); 2-oxoglutarate/2-oxoacid ferredoxin oxidoreductase subunit beta: korB (AMES_0538).
(4) Enzyme N6-(dihydrolipoyl)lysine <=> Enzyme N6-(lipoyl)lysine. Enzyme N6-(dihydrolipoyl)lysine + NAD+ <=> Enzyme N6-(lipoyl)lysine + NADH + H+ (R07618, EC 1.8.1.4). Catalysed by dihydrolipoyl dehydrogenase: pdhD.

[Further reactions]
- Acetyl phosphate <=> Acetate. ATP + Acetate <=> ADP + Acetyl phosphate (R00315, EC 2.7.2.1). Catalysed by acetate kinase: ackA (AMES_5404), ackA (AMES_6477).
- Oxaloacetate <=> (S)-Malate. (S)-Malate + NAD+ <=> Oxaloacetate + NADH + H+ (R00342, EC 1.1.1.37). Catalysed by malate dehydrogenase: mdh (AMES_4584).
- Phosphoenolpyruvate => Pyruvate. ATP + Pyruvate <=> ADP + Phosphoenolpyruvate (R00200, EC 2.7.1.40). Catalysed by pyruvate kinase: pyk (AMES_2442).
- Acetyl phosphate => Acetate. Acetyl phosphate + H2O <=> Acetate + Orthophosphate (R00317, EC 3.6.1.7). Catalysed by acylphosphatase: acyP (AMES_1887).
- Acetate <=> Acetyl-CoA. ATP + Acetate + CoA <=> ADP + Acetyl-CoA + Orthophosphate (R00229, EC 6.2.1.13). Catalysed by acetate---CoA ligase (ADP-forming): bioW (AMES_3796).
- Acetate <=> Acetyl adenylate. ATP + Acetate <=> Diphosphate + Acetyl adenylate (R00316, EC 6.2.1.1). Catalysed by acetyl-CoA synthetase: acs (AMES_4937), acs (AMES_5276), acs (AMES_8684).
- Acetyl adenylate <=> Acetyl-CoA. Acetyl adenylate + CoA <=> AMP + Acetyl-CoA (R00236, EC 6.2.1.1). Catalysed by acetyl-CoA synthetase: acs.
- Acetyl-CoA => Acetoacetyl-CoA. 2 Acetyl-CoA <=> CoA + Acetoacetyl-CoA (R00238, EC 2.3.1.16, 2.3.1.9). Catalysed by acetyl-CoA C-acetyltransferase: atoB (AMES_3791), atoB (AMES_9097), atoB (AMES_7986), atoB (AMES_6848), atoB (AMES_7776), atoB (AMES_3343), atoB (AMES_1568), atoB (AMES_2522), atoB (AMES_2527).
- Acetyl-CoA => (S)-Malate. (S)-Malate + CoA <=> Acetyl-CoA + H2O + Glyoxylate (R00472, EC 2.3.3.9). Catalysed by malate synthase: aceB (AMES_1896), aceB (AMES_1628).
- (S)-Malate <=> Pyruvate. (S)-Malate + NAD+ <=> Pyruvate + CO2 + NADH + H+ (R00214, EC 1.1.1.38). Catalysed by malate dehydrogenase (oxaloacetate-decarboxylating): sfcA (AMES_8393), sfcA (AMES_7843).
- Pyruvate => Oxaloacetate. ATP + Pyruvate + HCO3- <=> ADP + Orthophosphate + Oxaloacetate (R00344, EC 6.4.1.1). Catalysed by pyruvate carboxylase: pyc (AMES_1748).
- Pyruvate => Acetate. Pyruvate + Ubiquinone + H2O <=> Acetate + Ubiquinol + CO2 (R03145, EC 1.2.5.1). Catalysed by pyruvate dehydrogenase (quinone): poxB (AMES_4475), poxB (AMES_6471), poxB (AMES_3269).
- Acetyl-CoA => Malonyl-CoA. ATP + Acetyl-CoA + HCO3- <=> ADP + Orthophosphate + Malonyl-CoA (R00742, EC 6.4.1.2). Catalysed by acetyl-CoA/propionyl-CoA/long-chain acyl-CoA carboxylase, biotin carboxylase, biotin carboxyl carrier protein: AMES_0931.
- Acetyl-CoA => alpha-Isopropylmalate. alpha-Isopropylmalate + CoA <=> Acetyl-CoA + 3-Methyl-2-oxobutanoic acid + H2O (R01213, EC 2.3.3.13). Catalysed by 2-isopropylmalate synthase: leuA (AMES_8751), leuA (AMES_1685).
- Phosphoenolpyruvate => Pyruvate. Nucleoside triphosphate + Pyruvate <=> NDP + Phosphoenolpyruvate (R02320, EC 2.7.1.40). Catalysed by pyruvate kinase: pyk.
- Oxaloacetate <=> Phosphoenolpyruvate. GTP + Oxaloacetate <=> GDP + Phosphoenolpyruvate + CO2 (R00431, EC 4.1.1.32). Catalysed by phosphoenolpyruvate carboxykinase (GTP): pckA (AMES_9115).
- Oxaloacetate <=> Phosphoenolpyruvate. ITP + Oxaloacetate <=> IDP + Phosphoenolpyruvate + CO2 (R00726, EC 4.1.1.32). Catalysed by phosphoenolpyruvate carboxykinase (GTP): pckA.
- (S)-Malate <=> Fumarate. (S)-Malate <=> Fumarate + H2O (R01082, EC 4.2.1.2). Catalysed by fumarate hydratase, class I: AMES_2539; fumarate hydratase subunit alpha: fumA (AMES_7168); fumarate hydratase subunit beta: fumB (AMES_7169); fumarate hydratase, class II: fumC (AMES_7941).
- (S)-Lactate => Pyruvate. (S)-Lactate + 2 Ferricytochrome c <=> Pyruvate + 2 Ferrocytochrome c + 2 H+ (R00196, EC 1.1.2.3). Catalysed by L-lactate dehydrogenase (cytochrome): lldD (AMES_2094).
- (S)-Lactate => Acetate. (S)-Lactate + Oxygen <=> Acetate + CO2 + H2O (R00319, EC 1.13.12.4). Catalysed by lactate 2-monooxygenase: AMES_6880.
- (S)-Lactate <=> (R)-Lactate (R01450, EC 5.1.2.1). Catalysed by lactate racemase: AMES_3050.
- Ethanol <=> Acetaldehyde. Ethanol + NADP+ <=> Acetaldehyde + NADPH + H+ (R00746, EC 1.1.1.2). Catalysed by alcohol dehydrogenase (NADP+): adh (AMES_0444), adh (AMES_3948).
- Acetaldehyde <=> Acetyl-CoA. Acetaldehyde + CoA + NAD+ <=> Acetyl-CoA + NADH + H+ (R00228, EC 1.2.1.10). Catalysed by acetaldehyde dehydrogenase: mhpF (AMES_4169).
- Acetaldehyde <=> Acetate. Acetaldehyde + NAD+ + H2O <=> Acetate + NADH + H+ (R00710, EC 1.2.1.3). Catalysed by aldehyde dehydrogenase (NAD+): AMES_0878, AMES_3788, AMES_7025, AMES_7101, AMES_1392.
- Ethanol <=> Acetaldehyde. Ethanol + NAD+ <=> Acetaldehyde + NADH + H+ (R00754, EC 1.1.1.1). Catalysed by alcohol dehydrogenase, propanol-preferring: adh (AMES_3411), adh (AMES_3465).
- (R)-S-Lactoylglutathione => (R)-Lactate. (R)-S-Lactoylglutathione + H2O <=> Glutathione + (R)-Lactate (R01736, EC 3.1.2.6). Catalysed by hydroxyacylglutathione hydrolase: AMES_5220.

[Modules complete in this genome]
- Pyruvate oxidation, pyruvate => acetyl-CoA (M00307)
